Type II secretion/Type IV pili in Komagataeibacter xylinus E25

Genome GCF_000550765.1 (Alphaproteobacteria); 2 of 27 orthologous groups present.

- PilF, Type IV pilus assembly pilotin PilF, contains TPR repeats (COG3063): H845_RS02200 (WP_025437502.1, 1326 aa), H845_RS11395 (WP_025439172.1, 983 aa)
- PilT, Type IV pilus retraction ATPase PilT/PilU (COG2805): H845_RS17410 (WP_025440149.1, 387 aa)
Not found in this genome: EpsS (COG6003), FimT (COG4970), GspC (COG3031), GspD (COG1450), GspE (COG2804), GspF (COG1459), GspL (COG4972), GspM (COG3166), GspN (COG6001), GspO (COG1989), GspO (COG2165), GspS (COG6002), ComE (COG4796), PulJ (COG4795), PilO (COG3167), FimV (COG3170), PilA (COG4969), PilE (COG4968), PilJ (COG6004), PilV (COG4967), PilW (COG4966), PilX (COG4726), PilY1 (COG3419), PilX2 (COG6006), PilY2 (COG6005)
